Lipoic acid metabolism - Blastomonas fulva
KEGG pathway bfw00785
Organism: Blastomonas fulva (Prokaryotes > Bacteria > Alphaproteobacteria > Blastomonas)
Projected from a reference pathway through KEGG orthologs, so not all of it need apply to this organism.
Class: Metabolism > Metabolism of cofactors and vitamins

[Pyruvate oxidation, pyruvate => acetyl-CoA (module M00307, complete in this genome)]
1. Pyruvate + Thiamin diphosphate => 2-(alpha-Hydroxyethyl)thiamine diphosphate. Pyruvate + Thiamin diphosphate <=> 2-(alpha-Hydroxyethyl)thiamine diphosphate + CO2 (R00014, EC 1.2.4.1). Catalysed by pyruvate dehydrogenase E1 component subunit alpha: B5J99_12115; pyruvate dehydrogenase E1 component subunit beta: B5J99_12120; pyruvate dehydrogenase E1 component: B5J99_16720.
2. 2-(alpha-Hydroxyethyl)thiamine diphosphate + Enzyme N6-(lipoyl)lysine <=> [Dihydrolipoyllysine-residue acetyltransferase] S-acetyldihydrolipoyllysine + Thiamin diphosphate (R03270, EC 1.2.4.1). Catalysed by pyruvate dehydrogenase E1 component subunit alpha: B5J99_12115; pyruvate dehydrogenase E1 component subunit beta: B5J99_12120; pyruvate dehydrogenase E1 component: B5J99_16720.
3. [Dihydrolipoyllysine-residue acetyltransferase] S-acetyldihydrolipoyllysine => Acetyl-CoA + Enzyme N6-(dihydrolipoyl)lysine. Acetyl-CoA + Enzyme N6-(dihydrolipoyl)lysine <=> CoA + [Dihydrolipoyllysine-residue acetyltransferase] S-acetyldihydrolipoyllysine (R02569, EC 2.3.1.12). Catalysed by pyruvate dehydrogenase E2 component (dihydrolipoyllysine-residue acetyltransferase): B5J99_14460.
  Alternative to steps 1-3: Pyruvate => Acetyl-CoA. Pyruvate + CoA + NAD+ <=> Acetyl-CoA + CO2 + NADH + H+ (R00209, EC 1.2.1.104). Catalysed by pyruvate dehydrogenase E1 component subunit alpha: B5J99_12115; pyruvate dehydrogenase E1 component subunit beta: B5J99_12120; pyruvate dehydrogenase E1 component: B5J99_16720; dihydrolipoyl dehydrogenase: B5J99_09755, B5J99_14475, B5J99_17540; pyruvate dehydrogenase E2 component (dihydrolipoyllysine-residue acetyltransferase): B5J99_14460.
4. Enzyme N6-(dihydrolipoyl)lysine <=> Enzyme N6-(lipoyl)lysine. Enzyme N6-(dihydrolipoyl)lysine + NAD+ <=> Enzyme N6-(lipoyl)lysine + NADH + H+ (R07618, EC 1.8.1.4). Catalysed by dihydrolipoyl dehydrogenase: B5J99_09755, B5J99_14475, B5J99_17540.

[Lipoic acid biosynthesis, plants and bacteria, octanoyl-ACP => dihydrolipoyl-E2/H (module M00881, complete in this genome)]
1. Octanoyl-[acp] => [Lipoyl-carrier protein E2]-N6-octanoyl-L-lysine. Octanoyl-[acp] + Lipoyl-carrier protein E2 <=> [Lipoyl-carrier protein E2]-N6-octanoyl-L-lysine + Acyl-carrier protein (R12427, EC 2.3.1.181). Catalysed by lipoyl(octanoyl) transferase: B5J99_11330.
2. [Lipoyl-carrier protein E2]-N6-octanoyl-L-lysine => Enzyme N6-(dihydrolipoyl)lysine. [Lipoyl-carrier protein E2]-N6-octanoyl-L-lysine + [Fe-S] cluster scaffold protein carrying a [4Fe-4S]2+ cluster + 2 S-Adenosyl-L-methionine + 2 Reduced [2Fe-2S] ferredoxin + 8 H+ <=> Enzyme N6-(dihydrolipoyl)lysine + [Fe-S] cluster scaffold protein + 2 Hydrogen sulfide + 4 Fe2+ + 2 L-Methionine + 2 5'-Deoxyadenosine + 2 Oxidized [2Fe-2S] ferredoxin (R12423, EC 2.8.1.8). Catalysed by lipoyl synthase: B5J99_14770.
3. From the substrate of step 1: Octanoyl-[acp] => [Glycine cleavage system H]-N6-octanoyl-L-lysine. Octanoyl-[acp] + Glycine cleavage system H <=> [Glycine cleavage system H]-N6-octanoyl-L-lysine + Acyl-carrier protein (R12428, EC 2.3.1.181). Catalysed by lipoyl(octanoyl) transferase: B5J99_11330.
4. [Glycine cleavage system H]-N6-octanoyl-L-lysine => Dihydrolipoylprotein. [Glycine cleavage system H]-N6-octanoyl-L-lysine + [Fe-S] cluster scaffold protein carrying a [4Fe-4S]2+ cluster + 2 S-Adenosyl-L-methionine + 2 Reduced [2Fe-2S] ferredoxin + 8 H+ <=> Dihydrolipoylprotein + [Fe-S] cluster scaffold protein + 2 Hydrogen sulfide + 4 Fe2+ + 2 L-Methionine + 2 5'-Deoxyadenosine + 2 Oxidized [2Fe-2S] ferredoxin (R12424, EC 2.8.1.8). Catalysed by lipoyl synthase: B5J99_14770.

[Glycine cleavage system (module M00621, complete in this genome)]
1. Glycine + Lipoylprotein <=> [Protein]-S8-aminomethyldihydrolipoyllysine + CO2 (R03425, EC 1.4.4.2). Catalysed by glycine cleavage system P protein (glycine dehydrogenase) subunit 1: B5J99_16840; glycine cleavage system P protein (glycine dehydrogenase) subunit 2: B5J99_16835.
2. [Protein]-S8-aminomethyldihydrolipoyllysine + Tetrahydrofolate <=> Dihydrolipoylprotein + 5,10-Methylenetetrahydrofolate + Ammonia (R04125, EC 2.1.2.10). Catalysed by glycine cleavage system T protein (aminomethyltransferase): B5J99_16850.
3. Dihydrolipoylprotein <=> Lipoylprotein. Dihydrolipoylprotein + NAD+ <=> Lipoylprotein + NADH + H+ (R03815, EC 1.8.1.4). Catalysed by dihydrolipoyl dehydrogenase: B5J99_09755, B5J99_14475, B5J99_17540.
4. From the substrate of step 2: Glycine + Tetrahydrofolate => Ammonia + 5,10-Methylenetetrahydrofolate. Glycine + Tetrahydrofolate + NAD+ <=> 5,10-Methylenetetrahydrofolate + Ammonia + CO2 + NADH + H+ (R01221, EC 1.4.1.27). Catalysed by glycine cleavage system P protein (glycine dehydrogenase) subunit 1: B5J99_16840; glycine cleavage system P protein (glycine dehydrogenase) subunit 2: B5J99_16835; dihydrolipoyl dehydrogenase: B5J99_09755, B5J99_14475, B5J99_17540; glycine cleavage system T protein (aminomethyltransferase): B5J99_16850; glycine cleavage system H protein: B5J99_16845.

[Further reactions]
  Links Enzyme N6-(dihydrolipoyl)lysine + 2-Methylpropanoyl-CoA and [Dihydrolipoyllysine-residue (2-methylpropanoyl)transferase] S-(2-methylpropanoyl)dihydrolipoyllysine. 2-Methylpropanoyl-CoA + Enzyme N6-(dihydrolipoyl)lysine <=> CoA + [Dihydrolipoyllysine-residue (2-methylpropanoyl)transferase] S-(2-methylpropanoyl)dihydrolipoyllysine (R02662, EC 2.3.1.168). Catalysed by 2-oxoisovalerate dehydrogenase E2 component (dihydrolipoyl transacylase): B5J99_13415.
  Links Enzyme N6-(dihydrolipoyl)lysine + (S)-2-Methylbutanoyl-CoA and [Dihydrolipoyllysine-residue (2-methylpropanoyl)transferase] S-(2-methylbutanoyl)dihydrolipoyllysine. (S)-2-Methylbutanoyl-CoA + Enzyme N6-(dihydrolipoyl)lysine <=> CoA + [Dihydrolipoyllysine-residue (2-methylpropanoyl)transferase] S-(2-methylbutanoyl)dihydrolipoyllysine (R03174, EC 2.3.1.168). Catalysed by 2-oxoisovalerate dehydrogenase E2 component (dihydrolipoyl transacylase): B5J99_13415.
  Links Enzyme N6-(dihydrolipoyl)lysine + 3-Methylbutanoyl-CoA and [Dihydrolipoyllysine-residue (2-methylpropanoyl)transferase] S-(3-methylbutanoyl)dihydrolipoyllysine. 3-Methylbutanoyl-CoA + Enzyme N6-(dihydrolipoyl)lysine <=> CoA + [Dihydrolipoyllysine-residue (2-methylpropanoyl)transferase] S-(3-methylbutanoyl)dihydrolipoyllysine (R04097, EC 2.3.1.168). Catalysed by 2-oxoisovalerate dehydrogenase E2 component (dihydrolipoyl transacylase): B5J99_13415.
  2-Oxoglutarate + Thiamin diphosphate => 3-Carboxy-1-hydroxypropyl-ThPP. 2-Oxoglutarate + Thiamin diphosphate <=> 3-Carboxy-1-hydroxypropyl-ThPP + CO2 (R00621, EC 1.2.4.2). Catalysed by 2-oxoglutarate dehydrogenase E1 component: B5J99_17530.
  3-Carboxy-1-hydroxypropyl-ThPP + Enzyme N6-(lipoyl)lysine <=> [Dihydrolipoyllysine-residue succinyltransferase] S-succinyldihydrolipoyllysine + Thiamin diphosphate (R03316, EC 1.2.4.2). Catalysed by 2-oxoglutarate dehydrogenase E1 component: B5J99_17530.
  Links Thiamin diphosphate + 3-Methyl-2-oxobutanoic acid and 2-Methyl-1-hydroxypropyl-ThPP. 3-Methyl-2-oxobutanoic acid + Thiamin diphosphate <=> 2-Methyl-1-hydroxypropyl-ThPP + CO2 (R07599, EC 1.2.4.4). Catalysed by 2-oxoisovalerate dehydrogenase E1 component subunit alpha: B5J99_13405; 2-oxoisovalerate dehydrogenase E1 component subunit beta: B5J99_13410.
  Links 2-Methyl-1-hydroxypropyl-ThPP + Enzyme N6-(lipoyl)lysine and Thiamin diphosphate + [Dihydrolipoyllysine-residue (2-methylpropanoyl)transferase] S-(2-methylpropanoyl)dihydrolipoyllysine. 2-Methyl-1-hydroxypropyl-ThPP + Enzyme N6-(lipoyl)lysine <=> [Dihydrolipoyllysine-residue (2-methylpropanoyl)transferase] S-(2-methylpropanoyl)dihydrolipoyllysine + Thiamin diphosphate (R07600, EC 1.2.4.4). Catalysed by 2-oxoisovalerate dehydrogenase E1 component subunit alpha: B5J99_13405; 2-oxoisovalerate dehydrogenase E1 component subunit beta: B5J99_13410.
  Links Thiamin diphosphate + 4-Methyl-2-oxopentanoate and 3-Methyl-1-hydroxybutyl-ThPP. 4-Methyl-2-oxopentanoate + Thiamin diphosphate <=> 3-Methyl-1-hydroxybutyl-ThPP + CO2 (R07601, EC 1.2.4.4). Catalysed by 2-oxoisovalerate dehydrogenase E1 component subunit alpha: B5J99_13405; 2-oxoisovalerate dehydrogenase E1 component subunit beta: B5J99_13410.
  Links 3-Methyl-1-hydroxybutyl-ThPP + Enzyme N6-(lipoyl)lysine and Thiamin diphosphate + [Dihydrolipoyllysine-residue (2-methylpropanoyl)transferase] S-(3-methylbutanoyl)dihydrolipoyllysine. 3-Methyl-1-hydroxybutyl-ThPP + Enzyme N6-(lipoyl)lysine <=> [Dihydrolipoyllysine-residue (2-methylpropanoyl)transferase] S-(3-methylbutanoyl)dihydrolipoyllysine + Thiamin diphosphate (R07602, EC 1.2.4.4). Catalysed by 2-oxoisovalerate dehydrogenase E1 component subunit alpha: B5J99_13405; 2-oxoisovalerate dehydrogenase E1 component subunit beta: B5J99_13410.
  Links Thiamin diphosphate + (S)-3-Methyl-2-oxopentanoic acid and 2-Methyl-1-hydroxybutyl-ThPP. (S)-3-Methyl-2-oxopentanoic acid + Thiamin diphosphate <=> 2-Methyl-1-hydroxybutyl-ThPP + CO2 (R07603, EC 1.2.4.4). Catalysed by 2-oxoisovalerate dehydrogenase E1 component subunit alpha: B5J99_13405; 2-oxoisovalerate dehydrogenase E1 component subunit beta: B5J99_13410.
  Links 2-Methyl-1-hydroxybutyl-ThPP + Enzyme N6-(lipoyl)lysine and Thiamin diphosphate + [Dihydrolipoyllysine-residue (2-methylpropanoyl)transferase] S-(2-methylbutanoyl)dihydrolipoyllysine. 2-Methyl-1-hydroxybutyl-ThPP + Enzyme N6-(lipoyl)lysine <=> [Dihydrolipoyllysine-residue (2-methylpropanoyl)transferase] S-(2-methylbutanoyl)dihydrolipoyllysine + Thiamin diphosphate (R07604, EC 1.2.4.4). Catalysed by 2-oxoisovalerate dehydrogenase E1 component subunit alpha: B5J99_13405; 2-oxoisovalerate dehydrogenase E1 component subunit beta: B5J99_13410.
  [Dihydrolipoyllysine-residue succinyltransferase] S-glutaryldihydrolipoyllysine => Enzyme N6-(dihydrolipoyl)lysine + Glutaryl-CoA. Glutaryl-CoA + Enzyme N6-(dihydrolipoyl)lysine <=> CoA + [Dihydrolipoyllysine-residue succinyltransferase] S-glutaryldihydrolipoyllysine (R02571, EC 2.3.1.61). Catalysed by 2-oxoglutarate dehydrogenase E2 component (dihydrolipoamide succinyltransferase): B5J99_17535.
  [Dihydrolipoyllysine-residue succinyltransferase] S-succinyldihydrolipoyllysine => Succinyl-CoA + Enzyme N6-(dihydrolipoyl)lysine. Succinyl-CoA + Enzyme N6-(dihydrolipoyl)lysine <=> CoA + [Dihydrolipoyllysine-residue succinyltransferase] S-succinyldihydrolipoyllysine (R02570, EC 2.3.1.61). Catalysed by 2-oxoglutarate dehydrogenase E2 component (dihydrolipoamide succinyltransferase): B5J99_17535.

[Modules complete in this genome]
  Glycine cleavage system (M00621)
  Pyruvate oxidation, pyruvate => acetyl-CoA (M00307)
  Lipoic acid biosynthesis, plants and bacteria, octanoyl-ACP => dihydrolipoyl-E2/H (M00881)
